Organism: Burkholderia plantarii. Proteins placed by automatic annotation (unreviewed entries).

Member: lipid IVA 3-deoxy-D-manno-octulosonic acid transferase (EC 2.4.99.12). Genes: waaA (BGL_1c07400, A0A0B6RW52)
  lipid IVA (E. coli) + CMP-3-deoxy-beta-D-manno-octulosonate = alpha-Kdo-(2->6)-lipid IVA (E. coli) + CMP + H(+) [RHEA:28066]

Pathway: LPS core biosynthesis (bacterial outer membrane biogenesis) in Burkholderia plantarii.
